Organism: Rattus norvegicus (translated from human by orthology)
Evidence: text mining, prediction, high-throughput screens or automatic expansion of pathway diagrams; not curated as such by hand

Text-mined or predicted regulation:
- Transcription factors without a cited paper, each regulates transcription of [this gene product]: A0A8I5ZMQ8 [HOCOMOCO, JASPAR, PAZAR, DoRothEA confidence C]; Foxa1, Tfap2c [PAZAR, DoRothEA confidence D]

Target: A6HKS2
Identifier: A6HKS2